Organism: Daphoenositta chrysoptera. Proteins placed by automatic annotation (unreviewed entries).

Other members. Genes: Papss2 (DAPCHR_R12313, A0A7K6F8G9), Papss1 (DAPCHR_R13728, A0A7K6FPN7)

Pathway: sulfate assimilation (sulfur metabolism) in Daphoenositta chrysoptera.
